A KEGG organism pathway
Organism: Filimonas lacunae (Prokaryotes > Bacteria > Bacteroidota > Filimonas)
The steps and any description are KEGG's general ones. This genome's genes are matched to them by orthology.

[Reactions]
- (S)-Methylmalonyl-CoA <=> (R)-Methylmalonyl-CoA. (R)-Methylmalonyl-CoA <=> (S)-Methylmalonyl-CoA (R02765, EC 5.1.99.1). Catalysed by methylmalonyl-CoA/ethylmalonyl-CoA epimerase: FLA_5048.
- (R)-Methylmalonyl-CoA <=> Succinyl-CoA (R00833, EC 5.4.99.2). Catalysed by methylmalonyl-CoA mutase, C-terminal domain: FLA_5037.
- Oxaloacetate + Propanoyl-CoA <=> 2-Methylcitrate. 2-Methylcitrate + CoA <=> Propanoyl-CoA + Oxaloacetate + H2O (R00931, EC 2.3.3.5). Catalysed by 2-methylcitrate synthase: FLA_3392.
- 2-Methylcitrate => (Z)-But-2-ene-1,2,3-tricarboxylate. 2-Methylcitrate <=> (Z)-But-2-ene-1,2,3-tricarboxylate + H2O (R04424, EC 4.2.1.79). Catalysed by 2-methylcitrate dehydratase: FLA_3391.
- (Z)-But-2-ene-1,2,3-tricarboxylate <=> (2S,3R)-3-Hydroxybutane-1,2,3-tricarboxylate. (2S,3R)-3-Hydroxybutane-1,2,3-tricarboxylate <=> (Z)-But-2-ene-1,2,3-tricarboxylate + H2O (R04425, EC 4.2.1.99). Catalysed by aconitate hydratase 2 / 2-methylisocitrate dehydratase: FLA_1017; aconitate hydratase A / 2-methylisocitrate dehydratase: FLA_2111, FLA_4285.
- (2S,3R)-3-Hydroxybutane-1,2,3-tricarboxylate <=> Succinate. (2S,3R)-3-Hydroxybutane-1,2,3-tricarboxylate <=> Pyruvate + Succinate (R00409, EC 4.1.3.30). Catalysed by methylisocitrate lyase: FLA_3393.
- Propanoyl-CoA <=> Propionyladenylate. Propionyladenylate + CoA <=> AMP + Propanoyl-CoA (R00926, EC 6.2.1.1). Catalysed by acetyl-CoA synthetase: FLA_5345.
- Propionyladenylate <=> Propanoate. ATP + Propanoate <=> Diphosphate + Propionyladenylate (R01354, EC 6.2.1.1). Catalysed by acetyl-CoA synthetase: FLA_5345.
- Thiamin diphosphate + 2-Oxobutanoate => 2-(alpha-Hydroxypropyl)thiamine diphosphate. 2-Oxobutanoate + Thiamin diphosphate <=> 2-(alpha-Hydroxypropyl)thiamine diphosphate + CO2 (R10996, EC 1.2.4.4). Catalysed by 2-oxoisovalerate dehydrogenase E1 component: FLA_4776, FLA_5660.
- 2-(alpha-Hydroxypropyl)thiamine diphosphate + Enzyme N6-(lipoyl)lysine <=> Enzyme N6-(S-propyldihydrolipoyl)lysine + Thiamin diphosphate (R10997, EC 1.2.4.4). Catalysed by 2-oxoisovalerate dehydrogenase E1 component: FLA_4776, FLA_5660.
- Enzyme N6-(dihydrolipoyl)lysine => Enzyme N6-(lipoyl)lysine. Enzyme N6-(dihydrolipoyl)lysine + NAD+ <=> Enzyme N6-(lipoyl)lysine + NADH + H+ (R07618, EC 1.8.1.4). Catalysed by dihydrolipoyl dehydrogenase: FLA_0615.
- Propanoate <=> Propanoyl phosphate. ATP + Propanoate <=> ADP + Propanoyl phosphate (R01353, EC 2.7.2.1). Catalysed by acetate kinase: FLA_3925.
- Acetyl-CoA => Malonyl-CoA. ATP + Acetyl-CoA + HCO3- <=> ADP + Orthophosphate + Malonyl-CoA (R00742, EC 6.4.1.2). Catalysed by acetyl-CoA carboxylase, biotin carboxylase subunit: FLA_4664; acetyl-CoA carboxylase carboxyl transferase subunit alpha: FLA_3923; acetyl-CoA carboxylase carboxyl transferase subunit beta: FLA_1769; acetyl-CoA carboxylase biotin carboxyl carrier protein: FLA_4665.
- Succinate <=> Succinyl-CoA. ATP + Succinate + CoA <=> ADP + Orthophosphate + Succinyl-CoA (R00405, EC 6.2.1.5). Catalysed by succinyl-CoA synthetase alpha subunit: FLA_4805; succinyl-CoA synthetase beta subunit: FLA_4497.
- Glycerone phosphate => Methylglyoxal. Glycerone phosphate <=> Methylglyoxal + Orthophosphate (R01016, EC 4.2.3.3). Catalysed by methylglyoxal synthase: FLA_5820.
- Methylglyoxal => Hydroxyacetone. Methylglyoxal + NADPH + H+ <=> Hydroxyacetone + NADP+ (R02528, EC 1.1.1.-). Catalysed by NADP-dependent alcohol dehydrogenase: FLA_2667.

[Compounds on the reference map, across all species]
Acetyl-CoA; Oxaloacetate; Succinate; Thiamin diphosphate; Malonyl-CoA; Succinyl-CoA; beta-Alanine; Propanoyl-CoA; 2-Oxobutanoate; Glycerone phosphate; Propanoate; (S)-Lactate; 3-Oxopropanoate; (S)-Lactaldehyde; Propanal; Acrylic acid; Methylglyoxal; Propane-1,2-diol; (S)-Methylmalonyl-CoA; Propynoate; Lactoyl-CoA; Propenoyl-CoA; 3-Hydroxypropanoate; (R)-Methylmalonyl-CoA; Methylmalonate; 2-Methylcitrate; beta-Alanyl-CoA; Propanoyl phosphate; (Z)-But-2-ene-1,2,3-tricarboxylate; (2S,3R)-3-Hydroxybutane-1,2,3-tricarboxylate; Hydroxyacetone; 3-Hydroxypropionyl-CoA; Propane-1-ol; Propionyladenylate; 2-Hydroxybutanoic acid; 3-Oxopropionyl-CoA; (S)-Methylmalonate semialdehyde; Enzyme N6-(lipoyl)lysine; Enzyme N6-(dihydrolipoyl)lysine; 2-(alpha-Hydroxypropyl)thiamine diphosphate; Enzyme N6-(S-propyldihydrolipoyl)lysine; 2-Methyl-trans-aconitate

The pathway described above: Propanoate metabolism - Filimonas lacunae
KEGG pathway fln00640
Class: Metabolism > Carbohydrate metabolism

[Modules complete in this genome]
- Methylcitrate cycle (M00982)

[Related pathways]
- Glycolysis / Gluconeogenesis; Citrate cycle (TCA cycle); Glycine, serine and threonine metabolism; Cysteine and methionine metabolism; Valine, leucine and isoleucine degradation; beta-Alanine metabolism; Pyruvate metabolism; C5-Branched dibasic acid metabolism; Pantothenate and CoA biosynthesis
